Clusters of the STRING functional association network
Organism: Nakaseomyces glabratus CBS 138

RAB geranylgeranylation, and Regulation of SNARE complex assembly: Q6FJN4_CANGA, Q6FJP4_CANGA, Q6FK36_CANGA, Q6FKC4_CANGA, Q6FLX7_CANGA, Q6FM87_CANGA, DSS4, GDI1, Q6FNW1_CANGA, Q6FP22_CANGA, Q6FPT6_CANGA, Q6FPV1_CANGA, Q6FQ43_CANGA, Q6FRP6_CANGA, Q6FRW8_CANGA, Q6FS71_CANGA, Q6FSK7_CANGA, Q6FSU8_CANGA, Q6FT80_CANGA, MON1, Q6FUB2_CANGA, Q6FVE2_CANGA, Q6FWF6_CANGA, GYP7, Q6FWV4_CANGA, CCZ1, Q6FXX8_CANGA
Regulation of SNARE complex assembly, and Protein localization to endosome: Q6FJN4_CANGA, Q6FJP4_CANGA, Q6FK36_CANGA, Q6FKC4_CANGA, Q6FM87_CANGA, DSS4, Q6FNW1_CANGA, Q6FQ43_CANGA, Q6FRP6_CANGA, Q6FRW8_CANGA, Q6FS71_CANGA, Q6FSU8_CANGA, Q6FT80_CANGA, MON1, Q6FWF6_CANGA, Q6FWV4_CANGA, CCZ1, Q6FXX8_CANGA
HOPS complex, and Multivesicular body assembly: Q6FJN4_CANGA, Q6FJP4_CANGA, Q6FK36_CANGA, Q6FKC4_CANGA, Q6FM87_CANGA, Q6FNW1_CANGA, Q6FS71_CANGA, Q6FSU8_CANGA, Q6FT80_CANGA, Q6FWF6_CANGA, Q6FWV4_CANGA, Q6FXX8_CANGA
HOPS complex: Q6FJN4_CANGA, Q6FJP4_CANGA, Q6FKC4_CANGA, Q6FM87_CANGA, Q6FWF6_CANGA, Q6FWV4_CANGA
TBC/RABGAPs, and GDP dissociation inhibitor: Q6FLX7_CANGA, GDI1, Q6FUB2_CANGA, Q6FVE2_CANGA, GYP7
Exocytosis, and Filamentous actin: SEC4, Q6FJT2_CANGA, EXO70, Q6FKG8_CANGA, EXO84, Q6FMB6_CANGA, Q6FMF7_CANGA, Q6FNX8_CANGA, Q6FPK2_CANGA, Q6FRK2_CANGA, Q6FSC5_CANGA, Q6FT07_CANGA, Q6FUL6_CANGA, Q6FUU1_CANGA, Q6FVL5_CANGA, Q6FWA6_CANGA, Q6FWW1_CANGA
Exocyst, and VxPx cargo-targeting to cilium: SEC4, Q6FJT2_CANGA, EXO70, EXO84, Q6FMF7_CANGA, Q6FNX8_CANGA, Q6FPK2_CANGA, Q6FRK2_CANGA, Q6FSC5_CANGA, Q6FUL6_CANGA, Q6FVL5_CANGA, Q6FWA6_CANGA
Exocyst: EXO70, EXO84, Q6FMF7_CANGA, Q6FPK2_CANGA, Q6FRK2_CANGA, Q6FVL5_CANGA, Q6FWA6_CANGA
Filamentous actin, and Cleavage furrow: Q6FKG8_CANGA, Q6FMB6_CANGA, Q6FT07_CANGA, Q6FUU1_CANGA, Q6FWW1_CANGA
Rab-GAP-TBC domain: Q6FKM1_CANGA, Q6FLY7_CANGA, Q6FM53_CANGA, Q6FPU6_CANGA, Q6FSG3_CANGA
Mixed, incl. Clathrin binding, and PhoX homologous domain, present in p47phox and p40phox.: KES1, Q6FKM2_CANGA, Q6FKW7_CANGA, VPS1, Q6FLN1_CANGA, Q6FMH0_CANGA, Q6FMU2_CANGA, Q6FN29_CANGA, Q6FNE6_CANGA, MVP1, Q6FNU1_CANGA, Q6FNU8_CANGA, SLA2, END3, Q6FPC1_CANGA, VPS10, Q6FPJ1_CANGA, PAN1, SNX4, Q6FQ63_CANGA, Q6FQC8_CANGA, Q6FQI0_CANGA, Q6FQS5_CANGA, Q6FQW8_CANGA, Q6FQZ9_CANGA, Q6FRN9_CANGA, Q6FS11_CANGA, Q6FSB4_CANGA, CRH1, Q6FSN4_CANGA, Q6FSU4_CANGA, SNX3, Q6FTA3_CANGA, Q6FTI9_CANGA, ECM4, Q6FTW1_CANGA, Q6FTX5_CANGA, Q6FUC2_CANGA, Q6FUD2_CANGA, Q6FUI9_CANGA, Q6FV64_CANGA, Q6FV92_CANGA, Q6FVK4_CANGA, Q6FW31_CANGA, Q6FW90_CANGA, Q6FWC6_CANGA, Q6FWJ1_CANGA, Q6FWJ4_CANGA, UTR2, Q6FXK8_CANGA, Q6FY13_CANGA, Q6FY23_CANGA, Q6FY64_CANGA, Q6FYA1_CANGA
Mixed, incl. Clathrin binding, and AP-3 adaptor complex: Q6FKW7_CANGA, VPS1, Q6FLN1_CANGA, Q6FMU2_CANGA, Q6FN29_CANGA, Q6FNE6_CANGA, Q6FNU1_CANGA, Q6FNU8_CANGA, SLA2, END3, Q6FPJ1_CANGA, PAN1, Q6FQ63_CANGA, Q6FQS5_CANGA, Q6FQW8_CANGA, Q6FQZ9_CANGA, Q6FRN9_CANGA, Q6FS11_CANGA, Q6FSB4_CANGA, CRH1, Q6FSN4_CANGA, Q6FSU4_CANGA, Q6FTA3_CANGA, ECM4, Q6FTW1_CANGA, Q6FTX5_CANGA, Q6FUC2_CANGA, Q6FUD2_CANGA, Q6FV92_CANGA, Q6FVK4_CANGA, Q6FW31_CANGA, Q6FW90_CANGA, Q6FWC6_CANGA, Q6FWJ1_CANGA, Q6FWJ4_CANGA, UTR2, Q6FXK8_CANGA, Q6FY13_CANGA, Q6FY23_CANGA, Q6FY64_CANGA, Q6FYA1_CANGA
Clathrin binding, and AP-3 adaptor complex: Q6FKW7_CANGA, Q6FLN1_CANGA, Q6FMU2_CANGA, Q6FN29_CANGA, Q6FNE6_CANGA, Q6FNU1_CANGA, SLA2, END3, Q6FPJ1_CANGA, PAN1, Q6FQ63_CANGA, Q6FQS5_CANGA, Q6FQW8_CANGA, Q6FQZ9_CANGA, Q6FRN9_CANGA, Q6FS11_CANGA, Q6FSB4_CANGA, Q6FSN4_CANGA, Q6FSU4_CANGA, Q6FTA3_CANGA, Q6FTW1_CANGA, Q6FTX5_CANGA, Q6FUC2_CANGA, Q6FUD2_CANGA, Q6FV92_CANGA, Q6FVK4_CANGA, Q6FW31_CANGA, Q6FW90_CANGA, Q6FWC6_CANGA, Q6FWJ1_CANGA, Q6FWJ4_CANGA, Q6FXK8_CANGA, Q6FY13_CANGA, Q6FY23_CANGA, Q6FY64_CANGA, Q6FYA1_CANGA
Clathrin binding, and AP-3 adaptor complex: Q6FKW7_CANGA, Q6FLN1_CANGA, Q6FMU2_CANGA, Q6FN29_CANGA, Q6FNE6_CANGA, Q6FNU1_CANGA, SLA2, END3, Q6FPJ1_CANGA, PAN1, Q6FQ63_CANGA, Q6FQS5_CANGA, Q6FQZ9_CANGA, Q6FRN9_CANGA, Q6FSB4_CANGA, Q6FSN4_CANGA, Q6FSU4_CANGA, Q6FTA3_CANGA, Q6FTW1_CANGA, Q6FTX5_CANGA, Q6FUC2_CANGA, Q6FUD2_CANGA, Q6FV92_CANGA, Q6FW31_CANGA, Q6FW90_CANGA, Q6FWC6_CANGA, Q6FWJ1_CANGA, Q6FWJ4_CANGA, Q6FXK8_CANGA, Q6FY13_CANGA, Q6FY64_CANGA
AP-type membrane coat adaptor complex, and Clathrin complex: Q6FLN1_CANGA, Q6FMU2_CANGA, Q6FN29_CANGA, Q6FNE6_CANGA, Q6FNU1_CANGA, SLA2, Q6FQ63_CANGA, Q6FQS5_CANGA, Q6FRN9_CANGA, Q6FSB4_CANGA, Q6FSN4_CANGA, Q6FTA3_CANGA, Q6FTW1_CANGA, Q6FUD2_CANGA, Q6FW31_CANGA, Q6FW90_CANGA, Q6FWJ4_CANGA, Q6FXK8_CANGA, Q6FY64_CANGA
Clathrin coat: Q6FMU2_CANGA, Q6FN29_CANGA, Q6FNE6_CANGA, SLA2, Q6FQ63_CANGA, Q6FSB4_CANGA, Q6FTA3_CANGA, Q6FUD2_CANGA, Q6FW90_CANGA, Q6FWJ4_CANGA, Q6FXK8_CANGA, Q6FY64_CANGA
AP-1 adaptor complex: Q6FMU2_CANGA, Q6FN29_CANGA, Q6FNE6_CANGA, Q6FW90_CANGA, Q6FXK8_CANGA
CTDK-1 complex, and Positive regulation of histone H3-K4 methylation: Q6FP45_CANGA, BUR1, Q6FW48_CANGA, Q6FW93_CANGA, BUR2
Clathrin coat assembly, and Actin cytoskeleton-regulatory complex: END3, PAN1, Q6FQZ9_CANGA, Q6FTX5_CANGA, Q6FV92_CANGA
Epsin N-terminal homology (ENTH) domain, and Gamma-adaptin ear (GAE) domain: Q6FQW8_CANGA, Q6FS11_CANGA, Q6FVK4_CANGA, Q6FY23_CANGA, Q6FYA1_CANGA
Glycosyl hydrolases family 16, and Dynamin stalk domain: VPS1, Q6FNU8_CANGA, CRH1, ECM4, UTR2
Retromer complex, and PhoX homologous domain, present in p47phox and p40phox.: KES1, Q6FKM2_CANGA, MVP1, Q6FPC1_CANGA, VPS10, SNX4, Q6FQC8_CANGA, Q6FQI0_CANGA, SNX3, Q6FTI9_CANGA, Q6FUI9_CANGA, Q6FV64_CANGA
Retromer complex: Q6FKM2_CANGA, Q6FPC1_CANGA, Q6FQC8_CANGA, Q6FQI0_CANGA, Q6FV64_CANGA
Mitochondrial fission, and Mitochondrial fusion: FIS1, CAF4, Q6FLK2_CANGA, Q6FMN6_CANGA, MDV1, Q6FVT2_CANGA
Mixed, incl. Inositol phosphate metabolism, and Oxysterol-binding protein: IRS4, Q6FKH9_CANGA, Q6FLD8_CANGA, Q6FM73_CANGA, Q6FN45_CANGA, Q6FN93_CANGA, YPP1, Q6FNF7_CANGA, Q6FNL4_CANGA, Q6FNW3_CANGA, Q6FNY2_CANGA, Q6FPG9_CANGA, Q6FPP6_CANGA, Q6FRR6_CANGA, Q6FRX1_CANGA, Q6FS02_CANGA, Q6FT79_CANGA, Q6FTC1_CANGA, Q6FTM4_CANGA, Q6FU92_CANGA, Q6FUD4_CANGA, EFR3, STT4, Q6FVZ5_CANGA, Q6FW72_CANGA, Q6FWK1_CANGA, Q6FWK8_CANGA, INP53, Q6FY00_CANGA
Inositol phosphate metabolism, and PAS complex: Q6FLD8_CANGA, Q6FM73_CANGA, YPP1, Q6FNF7_CANGA, Q6FNY2_CANGA, Q6FPP6_CANGA, Q6FRR6_CANGA, Q6FT79_CANGA, Q6FTM4_CANGA, Q6FU92_CANGA, EFR3, STT4, Q6FW72_CANGA, Q6FWK8_CANGA, INP53, Q6FY00_CANGA
Inositol phosphate metabolism: Q6FLD8_CANGA, Q6FNF7_CANGA, Q6FNY2_CANGA, Q6FPP6_CANGA, Q6FT79_CANGA, Q6FU92_CANGA, STT4, Q6FWK8_CANGA, INP53, Q6FY00_CANGA
1-phosphatidylinositol 4-kinase activity, and Phosphatidylinositol phosphate kinase activity: Q6FNF7_CANGA, Q6FNY2_CANGA, Q6FU92_CANGA, STT4, Q6FY00_CANGA
Oxysterol-binding protein, and Regulation of phosphatidylinositol dephosphorylation: IRS4, Q6FKH9_CANGA, Q6FN45_CANGA, Q6FN93_CANGA, Q6FNL4_CANGA, Q6FNW3_CANGA, Q6FPG9_CANGA, Q6FRX1_CANGA, Q6FS02_CANGA, Q6FTC1_CANGA, Q6FWK1_CANGA
PapD-like superfamily, and Oxysterol-binding protein: Q6FN93_CANGA, Q6FNL4_CANGA, Q6FS02_CANGA, Q6FTC1_CANGA, Q6FWK1_CANGA
Phagophore assembly site: ATG27, ATG16, ATG5, ATG29, ATG23, ATG1, CIS1, ATG18, ATG12, Q6FNV0_CANGA, ATG2, ATG4, VPS30, ATG17, ATG3, ATG9, ATG7, ATG20, VPS15, ATG21, ATG13, VPS34, ATG10, ATG14, ATG22, HSV2, VPS38, ATG8
Late nucleophagy, and Phosphatidylinositol 3-kinase complex, class III, type I: ATG16, ATG5, ATG29, ATG1, CIS1, ATG18, ATG12, Q6FNV0_CANGA, ATG2, ATG4, VPS30, ATG17, ATG3, ATG9, ATG7, ATG20, VPS15, ATG21, ATG13, VPS34, ATG14, VPS38, ATG8
Late nucleophagy: ATG16, ATG5, ATG29, ATG1, CIS1, ATG18, ATG12, ATG2, ATG4, ATG17, ATG3, ATG9, ATG7, ATG20, ATG21, ATG13, ATG8
Phagophore, and C-terminal protein lipidation: ATG16, ATG5, ATG1, ATG18, ATG12, ATG2, ATG3, ATG9, ATG7, ATG21
C-terminal protein lipidation: ATG16, ATG5, ATG12, ATG3, ATG7
Phagophore: ATG1, ATG18, ATG2, ATG9, ATG21
Atg1/ULK1 kinase complex: ATG29, CIS1, ATG17, ATG20, ATG13
Phosphatidylinositol 3-kinase complex, class III, type II: VPS30, VPS15, VPS34, ATG14, VPS38
Mediator complex: PGD1, Q6FJ24_CANGA, ROX3, SSN8, MED8, RGR1, SSN3, MED4, Q6FMM3_CANGA, MED11, SRB7, SSN2, SIN4, NUT2, SRB4, CSE2, STB5, SOH1, SRB5, GAL11B, NUT1, MED7, SRB8, SRB6, SRB2, MED6, Q6FW14_CANGA, Q6FW87_CANGA, MED1, MED2, PGD1-2
Mediator complex: PGD1, ROX3, SSN8, MED8, RGR1, SSN3, MED4, MED11, SRB7, SSN2, SIN4, NUT2, SRB4, CSE2, SOH1, SRB5, GAL11B, NUT1, MED7, SRB8, SRB6, SRB2, MED6, MED1, MED2, PGD1-2
